Organism: Flavimobilis soli. Proteins placed by automatic annotation (unreviewed entries).

Member: D-alanine--D-alanine ligase (EC 6.3.2.4). Genes: ddl (ATL41_2558, A0A2A9EHQ8)
  2 D-alanine + ATP = D-alanyl-D-alanine + ADP + phosphate + H(+) [RHEA:11224]
Member: UDP-N-acetylmuramate dehydrogenase (EC 1.3.1.98). Genes: murB (ATL41_1126, A0A2A9ECQ4)
  UDP-N-acetyl-alpha-D-muramate + NADP(+) = UDP-N-acetyl-3-O-(1-carboxyvinyl)-alpha-D-glucosamine + NADPH + H(+) [RHEA:12248]
Member: glutamate racemase (EC 5.1.1.3). Genes: murI (ATL41_0776, A0A2A9EAU3)
  L-glutamate = D-glutamate [RHEA:12813]
Member: UDP-N-acetylmuramoyl-L-alanine--D-glutamate ligase (EC 6.3.2.9). Genes: murD (ATL41_0582, A0A2A9ECA5)
  UDP-N-acetyl-alpha-D-muramoyl-L-alanine + D-glutamate + ATP = UDP-N-acetyl-alpha-D-muramoyl-L-alanyl-D-glutamate + ADP + phosphate + H(+) [RHEA:16429]
Member: UDP-N-acetylglucosamine 1-carboxyvinyltransferase (EC 2.5.1.7). Genes: murA (ATL41_2554, A0A2A9EFS9)
  phosphoenolpyruvate + UDP-N-acetyl-alpha-D-glucosamine = UDP-N-acetyl-3-O-(1-carboxyvinyl)-alpha-D-glucosamine + phosphate [RHEA:18681]
Member: UDP-N-acetylmuramate--L-alanine ligase (EC 6.3.2.8). Genes: murC (ATL41_0579, A0A2A9ECD0)
  UDP-N-acetyl-alpha-D-muramate + L-alanine + ATP = UDP-N-acetyl-alpha-D-muramoyl-L-alanine + ADP + phosphate + H(+) [RHEA:23372]
Member: UDP-N-acetylmuramoyl-tripeptide--D-alanyl-D-alanine ligase (EC 6.3.2.10). Genes: murF (ATL41_0584, A0A2A9EAI2)
  D-alanyl-D-alanine + UDP-N-acetyl-alpha-D-muramoyl-L-alanyl-gamma-D-glutamyl-meso-2,6-diaminopimelate + ATP = UDP-N-acetyl-alpha-D-muramoyl-L-alanyl-gamma-D-glutamyl-meso-2,6-diaminopimeloyl-D-alanyl-D-alanine + ADP + phosphate + H(+) [RHEA:28374]
Member: phospho-N-acetylmuramoyl-pentapeptide-transferase (EC 2.7.8.13). Genes: mraY (ATL41_0583, A0A2A9EAN5)
  UDP-N-acetyl-alpha-D-muramoyl-L-alanyl-gamma-D-glutamyl-meso-2,6-diaminopimeloyl-D-alanyl-D-alanine + di-trans,octa-cis-undecaprenyl phosphate = di-trans,octa-cis-undecaprenyl diphospho-N-acetyl-alpha-D-muramoyl-L-alanyl-D-glutamyl-meso-2,6-diaminopimeloyl-D-alanyl-D-alanine + UMP [RHEA:28386]
Member: undecaprenyldiphospho-muramoylpentapeptide beta-N-acetylglucosaminyltransferase (EC 2.4.1.227). Genes: murG (ATL41_0580, A0A2A9ECD5)
  di-trans,octa-cis-undecaprenyl diphospho-N-acetyl-alpha-D-muramoyl-L-alanyl-D-glutamyl-meso-2,6-diaminopimeloyl-D-alanyl-D-alanine + UDP-N-acetyl-alpha-D-glucosamine = di-trans,octa-cis-undecaprenyl diphospho-[N-acetyl-alpha-D-glucosaminyl-(1->4)]-N-acetyl-alpha-D-muramoyl-L-alanyl-D-glutamyl-meso-2,6-diaminopimeloyl-D-alanyl-D-alanine + UDP + H(+) [RHEA:31227]
Other members. Genes: murE (ATL41_0585, A0A2A9EC69)

Pathway: peptidoglycan biosynthesis (cell wall biogenesis) in Flavimobilis soli.
